Organism: Sorghum bicolor
Source: MapMan bin assignment (PLAZA 5.0)

Genes assigned to this bin (1):
- LOC8065664 (probable dolichyl-diphosphooligosaccharide--protein glycosyltransferase subunit 3)

MapMan bin: Protein modification > glycosylation > N-linked glycosylation > oligosaccharyl transferase (OST) complex > component OST3/6
Identifier: 18.1.1.5.3
Parent bin: Protein modification > glycosylation > N-linked glycosylation > oligosaccharyl transferase (OST) complex
